Na+-translocating Fd:NADH oxidoreductase in Ferrimonas balearica DSM 9799

Genome GCF_000148645.1 (Gammaproteobacteria); 6 of 6 orthologous groups present.

- RnfA, Na+-translocating ferredoxin:NAD+ oxidoreductase RNF, RnfA subunit (COG4657; EC 7.2.1.2): FBAL_RS11380 (WP_013345744.1, 192 aa)
  2 reduced [2Fe-2S]-[ferredoxin] + Na(+)(in) + NAD(+) + H(+) = 2 oxidized [2Fe-2S]-[ferredoxin] + Na(+)(out) + NADH
- RnfB, Na+-translocating ferredoxin:NAD+ oxidoreductase RNF, RnfB subunit (COG2878; EC 7.2.1.2): FBAL_RS11385 (WP_013345745.1, 184 aa)
  2 reduced [2Fe-2S]-[ferredoxin] + Na(+)(in) + NAD(+) + H(+) = 2 oxidized [2Fe-2S]-[ferredoxin] + Na(+)(out) + NADH
- RnfC, Na+-translocating ferredoxin:NAD+ oxidoreductase  RNF, RnfC subunit (COG4656; EC 7.2.1.2): FBAL_RS11390 (WP_013345746.1, 895 aa)
  2 reduced [2Fe-2S]-[ferredoxin] + Na(+)(in) + NAD(+) + H(+) = 2 oxidized [2Fe-2S]-[ferredoxin] + Na(+)(out) + NADH
- RnfD, Na+-translocating ferredoxin:NAD+ oxidoreductase  RNF, RnfD subunit (COG4658; EC 7.2.1.2): FBAL_RS11395 (WP_013345747.1, 351 aa)
  2 reduced [2Fe-2S]-[ferredoxin] + Na(+)(in) + NAD(+) + H(+) = 2 oxidized [2Fe-2S]-[ferredoxin] + Na(+)(out) + NADH
- RnfE, Na+-translocating ferredoxin:NAD+ oxidoreductase  RNF, RnfE subunit (COG4660; EC 7.2.1.2): FBAL_RS11405 (WP_013345749.1, 231 aa)
  2 reduced [2Fe-2S]-[ferredoxin] + Na(+)(in) + NAD(+) + H(+) = 2 oxidized [2Fe-2S]-[ferredoxin] + Na(+)(out) + NADH
- RnfG, Na+-translocating ferredoxin:NAD+ oxidoreductase RNF, RnfG subunit (COG4659; EC 7.2.1.2): FBAL_RS11400 (WP_013345748.1, 210 aa)
  2 reduced [2Fe-2S]-[ferredoxin] + Na(+)(in) + NAD(+) + H(+) = 2 oxidized [2Fe-2S]-[ferredoxin] + Na(+)(out) + NADH
